Vibrio alginolyticus S10

Carbohydrate-active enzymes of this genome, by CAZy family (locus or protein name [GenBank protein]).
Taxonomy ID: 663
Lineage: cellular organisms; Bacteria; Pseudomonadati; Pseudomonadota; Gammaproteobacteria; Vibrionales; Vibrionaceae; Vibrio; Vibrio harveyi group
Glycoside Hydrolases (GH) in 40 proteins; GlycosylTransferases (GT) in 31 proteins; Polysaccharide Lyases (PL) in 5 proteins; Carbohydrate Esterases (CE) in 3 proteins; Auxiliary Activitys (AA) in 2 proteins; Carbohydrate-Binding Modules (CBM) in 21 proteins

GH1
  RO483_18635 (AscB) [WNW09137.1]
GH2
  RO483_19475 [WNW09296.1]
GH3
  RO483_02550 (NagZ) [WNW06790.1]
GH4
  RO483_20700 [WNW07958.1]
  RO483_13225 [WNW05873.1]
GH9
  RO483_12365 [WNW05733.1]
GH13
  RO483_17110 [WNW08853.1]
  RO483_15890 [WNW08622.1]
  RO483_03480 (TreC) [WNW06963.1]
  RO483_17330 [WNW08893.1]
  RO483_22620 (AmyS) [WNW08321.1]
  RO483_00040 [WNW06315.1]
  RO483_17245 [WNW08878.1]
GH18+CBM5
  RO483_18090 [WNW09042.1]
GH19+CBM5
  RO483_03085 [WNW06888.1]
GH20
  RO483_12375 [WNW05735.1]
GH23
  RO483_13095 (MltC) [WNW05867.1]
  RO483_02580 (SltY) [WNW06796.1]
  RO483_03255 (MltF) [WNW06919.1]
  RO483_02605 [WNW06801.1]
  RO483_19055 [WNW09215.1]
GH23+CBM50+CBM50+CBM50
  RO483_11500 [WNW05569.1]
GH32
  RO483_19750 [WNW09348.1]
GH36
  RO483_05645 [WNW07350.1]
GH73
  RO483_03925 (FlgJ) [WNW07775.1]
GH77
  RO483_17260 (MalQ) [WNW08879.1]
GH94
  RO483_12380 [WNW05736.1]
GH102
  RO483_11895 (MltA) [WNW05646.1]
GH103
  RO483_04335 [WNW07108.1]
GHnc
  RO483_04460 [WNW07779.1]
  RO483_12615 [WNW05783.1]
  RO483_07430 [WNW07800.1]
  RO483_10140 (MltG) [WNW05310.1]
  RO483_03525 [WNW06972.1]
GT1
  RO483_01590 [WNW06606.1]
GT2
  RO483_07120 [WNW07632.1]
  RO483_00870 [WNW06467.1]
  RO483_00940 [WNW06481.1]
  RO483_09775 [WNW05241.1]
  RO483_00865 [WNW06466.1]
  RO483_04405 [WNW07120.1]
GT4
  RO483_01005 [WNW06493.1]
  RO483_07155 [WNW07639.1]
  RO483_07160 [WNW07640.1]
  RO483_07125 [WNW07633.1]
  RO483_07150 [WNW07638.1]
  RO483_16200 [WNW08682.1]
  RO483_01015 [WNW06495.1]
  RO483_16215 [WNW08685.1]
GT5
  RO483_05040 (GlgA) [WNW07234.1]
GT9
  RO483_00875 [WNW06468.1]
  RO483_00950 (WaaF) [WNW06483.1]
GT19
  RO483_11545 (LpxB) [WNW05578.1]
GT25
  RO483_00955 [WNW06484.1]
GT28
  RO483_02130 (MurG) [WNW06710.1]
GT30
  RO483_00945 (WaaA) [WNW06482.1]
GT35
  RO483_17265 [WNW08880.1]
GT51
  RO483_17250 (MtgA) [WNW09415.1]
  RO483_13880 [WNW05987.1]
  RO483_12430 (MrcB) [WNW05746.1]
GT119
  RO483_17920 (RodA) [WNW09008.1]
  RO483_03530 (RodA) [WNW06973.1]
GT121
  RO483_07140 [WNW07636.1]
  RO483_01025 [WNW06497.1]
GTnc
  RO483_07135 [WNW07635.1]
PL7
  RO483_23060 [WNW08405.1]
PL7+PL7
  RO483_23035 [WNW08400.1]
PL17
  RO483_23025 [WNW08398.1]
  RO483_23030 [WNW08399.1]
CE4+CBM12+CBM12
  RO483_13245 [WNW05876.1]
CE9
  RO483_04115 (NagA) [WNW07064.1]
CE11
  RO483_02155 (LpxC) [WNW06715.1]
AA10+CBM5
  RO483_18195 [WNW09062.1]
AA10+CBM73
  RO483_17145 (GbpA) [WNW08860.1]
CBM5
  RO483_07995 [WNW04914.1]
CBM5+CBM73+GH18
  RO483_11740 [WNW05616.1]
CBM5+GH18+CBM5
  RO483_21705 [WNW08151.1]
CBM32+PL7
  RO483_23040 [WNW08401.1]
CBM34+GH13
  RO483_10290 (MalZ) [WNW05339.1]
CBM41+CBM48+GH13
  RO483_17320 (PulA) [WNW08891.1]
CBM48+GH13
  RO483_17350 (GlgX) [WNW08897.1]
  RO483_17255 (GlgB) [WNW09416.1]
CBM50
  RO483_15450 [WNW06243.1]
  RO483_12735 [WNW05799.1]
  RO483_23365 [WNW08464.1]
CBM50+CBM50+CBM50
  RO483_14225 [WNW06054.1]
CBM69
  RO483_17335 [WNW08894.1]